Selenocysteinyl-tRNA(Sec) biosynthesis in Legionella geestiana

Class: Aminoacyl-tRNA biosynthesis. Proteins placed by automatic annotation (unreviewed entries).

Sub-pathway: L-seryl-tRNA(Sec) from L-serine and tRNA(Sec)
Step 1 of 1: serine--tRNA ligase (EC 6.1.1.11). Genes: serS (Lgee_2264, A0A0W0TGR1)
  tRNA(Ser) + L-serine + ATP = L-seryl-tRNA(Ser) + AMP + diphosphate + H(+) [RHEA:12292]
  tRNA(Sec) + L-serine + ATP = L-seryl-tRNA(Sec) + AMP + diphosphate + H(+) [RHEA:42580]
